Tyrosine metabolism - Subdoligranulum variabile
KEGG pathway svj00350
Organism: Subdoligranulum variabile (Prokaryotes > Bacteria > Clostridia > Subdoligranulum)
Projected from a reference pathway through KEGG orthologs, so not all of it need apply to this organism.
Class: Metabolism > Amino acid metabolism

## Reactions
* L-Tyrosine <=> 3-(4-Hydroxyphenyl)pyruvate. L-Tyrosine + 2-Oxoglutarate <=> 3-(4-Hydroxyphenyl)pyruvate + L-Glutamate (R00734, EC 2.6.1.1, 2.6.1.9). Catalysed by histidinol-phosphate aminotransferase: hisC (NQ490_12110); aspartate aminotransferase: NQ490_07390.
